CoA synthesis in Variovorax paradoxus 110B
Subsystem of AGORA2 Variovorax paradoxus 110B, a genome-scale metabolic model of Variovorax paradoxus 110B, version 2.01. It holds 10 reactions and 17 genes.

reaction | equation | compartment | EC | gene rule | PMID
acyl-carrier protein synthase | apoprotein + CoA → acyl carrier protein + H+ + adenosine 3,5-bismonophosphate(4-) | cytosol | 2.7.8.7 | G369_RS0111285 | -
3-methyl-2-oxobutanoate hydroxymethyltransferase | 3-methyl-2-oxobutanoate + H2O + 5,10-Methylenetetrahydrofolate → 2-Dehydropantoate + 5,6,7,8-Tetrahydrofolate | cytosol | 2.1.2.11 | G369_RS0124090 | -
2 dehydropantoate 2 reductase | 2-Dehydropantoate + H+ + NADPH ⇌ NADP+ + (R)-Pantoate | cytosol | 1.1.1.169 | G369_RS0105505 or (G369_RS0134735 or G369_RS0131360 or G369_RS0122165 or G369_RS0130030 or G369_RS0131965 or G369_RS0105010 or G369_RS0101040 or G369_RS0128200 or G369_RS0131130) | -
pantothenate synthase | beta-alanine + ATP + (R)-Pantoate → AMP + H+ + (R)-Pantothenate + Diphosphate | cytosol | 6.3.2.1 | G369_RS0124085 | -
Pantothenate Kinase | ATP + (R)-Pantothenate → D-4-Phosphopantothenate + ADP + H+ | cytosol | 2.7.1.33 | G369_RS0130080 | -
Phosphopantothenate-Cysteine Ligase | D-4-Phosphopantothenate + ATP + L-cysteine → N-((R)-4-Phosphopantothenoyl)-L-cysteine + AMP + H+ + Diphosphate | cytosol | 6.3.2.-, 6.3.2.5 | G369_RS0120860 | -
Phosphopantothenoylcysteine Decarboxylase | N-((R)-4-Phosphopantothenoyl)-L-cysteine + H+ → CO2 + Pantetheine 4-phosphate | cytosol | 4.1.1.36 | G369_RS0120860 and G369_RS0120860 | -
Phosphopantetheine Adenylyltransferase (Ec 2.7.7.3) | ATP + H+ + Pantetheine 4-phosphate → Dephospho-CoA + Diphosphate | cytosol | - | G369_RS0134180 | -
Dephospho Coenzyme A Kinase | ATP + Dephospho-CoA → ADP + CoA + H+ | cytosol | 2.7.1.24 | G369_RS0123725 | -
(R)-4-Phosphopantothenate:L-Cysteine Ligase Ec:6.3.2.5 | D-4-Phosphopantothenate + CTP + L-cysteine → N-((R)-4-Phosphopantothenoyl)-L-cysteine + CMP + H+ + Diphosphate | cytosol | 6.3.2.5 | G369_RS0120860 | -

Genes: G369_RS0111285, G369_RS0123725, G369_RS0105505, G369_RS0134735, G369_RS0131360, G369_RS0122165, G369_RS0130030, G369_RS0131965, G369_RS0105010, G369_RS0101040, G369_RS0128200, G369_RS0131130, G369_RS0124090, G369_RS0124085, G369_RS0130080, G369_RS0120860, G369_RS0134180